# alpha-Linolenic acid metabolism - Alnus glutinosa (common alder)
KEGG pathway aglu00592
Organism: Alnus glutinosa (common alder) (Eukaryotes > Plants > Eudicots > Birch family)
Derived from the reference map by orthology, which does not show that the pathway is active here.
Class: Metabolism > Lipid metabolism

Jasmonic acid biosynthesis (module M00113, complete in this genome):
(1) (9Z,12Z,15Z)-Octadecatrienoic acid => 13(S)-HPOT. (9Z,12Z,15Z)-Octadecatrienoic acid + Oxygen <=> 13(S)-HPOT (R07869, EC 1.13.11.12). Catalysed by lipoxygenase: 133862524, 133864971, 133876665, 133877115, 133877380, 133877381, 133877655, 133878294, 133879951.
(2) 13(S)-HPOT => (9Z,15Z)-(13S)-12,13-Epoxyoctadeca-9,11,15-trienoic acid. 13(S)-HPOT <=> (9Z,15Z)-(13S)-12,13-Epoxyoctadeca-9,11,15-trienoic acid + H2O (R07863, EC 4.2.1.92). Catalysed by hydroperoxide dehydratase: 133865855, 133879651, 133881437.
(3) (9Z,15Z)-(13S)-12,13-Epoxyoctadeca-9,11,15-trienoic acid <=> (9S,13S,15Z)-12-Oxophyto-10,15-dienoate (R03402, EC 5.3.99.6). Catalysed by allene oxide cyclase: 133859223, 133859224, 133860786.
(4) (9S,13S,15Z)-12-Oxophyto-10,15-dienoate => (9S,13S,15Z)-12-Oxo-10,11-dihydrophyto-15-enoate. (9S,13S,15Z)-12-Oxo-10,11-dihydrophyto-15-enoate + NADP+ <=> (9S,13S,15Z)-12-Oxophyto-10,15-dienoate + NADPH + H+ (R03401, EC 1.3.1.42). Catalysed by 12-oxophytodienoic acid reductase: 133857199, 133860764, 133860950, 133861231, 133861983, 133861984, 133861988, 133870430.
(5) (9S,13S,15Z)-12-Oxo-10,11-dihydrophyto-15-enoate => OPC8-CoA. ATP + (9S,13S,15Z)-12-Oxo-10,11-dihydrophyto-15-enoate + CoA <=> AMP + Diphosphate + OPC8-CoA (R07887, EC 6.2.1.-). Catalysed by OPC-8:0 CoA ligase 1: 133864645, 133870224, 133870488.
(6) OPC8-CoA => trans-2-Enoyl-OPC8-CoA. OPC8-CoA + FAD <=> trans-2-Enoyl-OPC8-CoA + FADH2 (R07888, EC 1.3.3.6). Catalysed by acyl-CoA oxidase: 133854879, 133856526, 133861212, 133874030.
(7) trans-2-Enoyl-OPC8-CoA => 3-Oxo-OPC8-CoA. 3-Hydroxy-OPC8-CoA <=> trans-2-Enoyl-OPC8-CoA + H2O (R07889, EC 4.2.1.17). Catalysed by enoyl-CoA hydratase/3-hydroxyacyl-CoA dehydrogenase: 133857054, 133880614, 133880632, 133880664, 133880671, 133880679, 133880687, 133880695, 133880710. Alternatively: 3-Hydroxy-OPC8-CoA + NAD+ <=> 3-Oxo-OPC8-CoA + NADH + H+ (R07890, EC 1.1.1.211, 1.1.1.35). Catalysed by enoyl-CoA hydratase/3-hydroxyacyl-CoA dehydrogenase: 133857054, 133880614, 133880632, 133880664, 133880671, 133880679, 133880687, 133880695, 133880710.
(8) 3-Oxo-OPC8-CoA => OPC6-CoA. OPC6-CoA + Acetyl-CoA <=> CoA + 3-Oxo-OPC8-CoA (R07891, EC 2.3.1.16). Catalysed by acetyl-CoA acyltransferase 1: 133857714, 133872638.
(9) OPC6-CoA => trans-2-Enoyl-OPC6-CoA. OPC6-CoA + FAD <=> trans-2-Enoyl-OPC6-CoA + FADH2 (R07892, EC 1.3.3.6). Catalysed by acyl-CoA oxidase: 133854879, 133856526, 133861212, 133874030.
(10) trans-2-Enoyl-OPC6-CoA => 3-Oxo-OPC6-CoA. 3-Hydroxy-OPC6-CoA <=> trans-2-Enoyl-OPC6-CoA + H2O (R07893, EC 4.2.1.17). Catalysed by enoyl-CoA hydratase/3-hydroxyacyl-CoA dehydrogenase: 133857054, 133880614, 133880632, 133880664, 133880671, 133880679, 133880687, 133880695, 133880710. Alternatively: 3-Hydroxy-OPC6-CoA + NAD+ <=> 3-Oxo-OPC6-CoA + NADH + H+ (R07894, EC 1.1.1.211, 1.1.1.35). Catalysed by enoyl-CoA hydratase/3-hydroxyacyl-CoA dehydrogenase: 133857054, 133880614, 133880632, 133880664, 133880671, 133880679, 133880687, 133880695, 133880710.
(11) 3-Oxo-OPC6-CoA => OPC4-CoA. OPC4-CoA + Acetyl-CoA <=> CoA + 3-Oxo-OPC6-CoA (R07895, EC 2.3.1.16). Catalysed by acetyl-CoA acyltransferase 1: 133857714, 133872638.
(12) OPC4-CoA => trans-2-Enoyl-OPC4-CoA. OPC4-CoA + FAD <=> trans-2-Enoyl-OPC4-CoA + FADH2 (R07896, EC 1.3.3.6). Catalysed by acyl-CoA oxidase: 133854879, 133856526, 133861212, 133874030.
(13) trans-2-Enoyl-OPC4-CoA => 3-Oxo-OPC4-CoA. 3-Hydroxy-OPC4-CoA <=> trans-2-Enoyl-OPC4-CoA + H2O (R07897, EC 4.2.1.17). Catalysed by enoyl-CoA hydratase/3-hydroxyacyl-CoA dehydrogenase: 133857054, 133880614, 133880632, 133880664, 133880671, 133880679, 133880687, 133880695, 133880710. Alternatively: 3-Hydroxy-OPC4-CoA + NAD+ <=> 3-Oxo-OPC4-CoA + NADH + H+ (R07898, EC 1.1.1.211, 1.1.1.35). Catalysed by enoyl-CoA hydratase/3-hydroxyacyl-CoA dehydrogenase: 133857054, 133880614, 133880632, 133880664, 133880671, 133880679, 133880687, 133880695, 133880710.
(14) 3-Oxo-OPC4-CoA => (+)-7-Isojasmonic acid CoA. (+)-7-Isojasmonic acid CoA + Acetyl-CoA <=> CoA + 3-Oxo-OPC4-CoA (R07899, EC 2.3.1.16). Catalysed by acetyl-CoA acyltransferase 1: 133857714, 133872638.
(15) (+)-7-Isojasmonic acid CoA => (+)-7-Isojasmonic acid. Reaction R07902. No gene is listed for this step.

Further reactions:
- (9Z,12Z,15Z)-Octadecatrienoic acid => 9(S)-HPOT. (9Z,12Z,15Z)-Octadecatrienoic acid + Oxygen <=> 9(S)-HPOT (R07864, EC 1.13.11.12). Catalysed by lipoxygenase: 133862524, 133864971, 133876665, 133877115, 133877380, 133877381, 133877655, 133878294, 133879951.
- 9(S)-HPOT => 9,10-EOT. 9(S)-HPOT <=> 9,10-EOT + H2O (R07865, EC 4.2.1.92). Catalysed by hydroperoxide dehydratase: 133865855, 133879651, 133881437.
- 9(S)-HPOT => 3,6-Nonadienal + 9-Oxononanoic acid. 9(S)-HPOT <=> 9-Oxononanoic acid + 3,6-Nonadienal (R07868). Catalysed by hydroperoxide lyase: 133860789.
- (9Z,12Z,15Z)-Octadecatrienoic acid => 2(R)-HPOT. (9Z,12Z,15Z)-Octadecatrienoic acid + Oxygen <=> 2(R)-HPOT (R12775, EC 1.13.11.92). Catalysed by fatty acid alpha-dioxygenase: 133859805.
- 13(S)-HPOT => 3-Hexenal + 12-Oxo-9(Z)-dodecenoic acid. 13(S)-HPOT <=> 12-Oxo-9(Z)-dodecenoic acid + 3-Hexenal (R07870). Catalysed by hydroperoxide lyase: 133860789.
- 3-Hexenal => 3-Hexenol. 3-Hexenal + NADH + H+ <=> 3-Hexenol + NAD+ (R10783, EC 1.1.1.1). Catalysed by alcohol dehydrogenase class-P: 133854991, 133866593, 133866594, 133866595, 133866597, 133866869, 133867258, 133867418.
- 9-Hydroxy-12-oxo-10(E),15(Z)-octadecadienoic acid => 9-Hydroxy-12-oxo-15(Z)-octadecenoic acid. 9-Hydroxy-12-oxo-10(E),15(Z)-octadecadienoic acid + NADPH + H+ <=> 9-Hydroxy-12-oxo-15(Z)-octadecenoic acid + NADP+ (R12141, EC 1.3.1.-). Catalysed by chloroplastic oxoene reductase: 133879698, 133879716, 133880198, 133880560.
- (-)-Jasmonic acid => Methyl jasmonate. S-Adenosyl-L-methionine + (-)-Jasmonic acid <=> S-Adenosyl-L-homocysteine + Methyl jasmonate (R05759, EC 2.1.1.141). Catalysed by jasmonate O-methyltransferase: 133871129, 133871130.
- Phosphatidylcholine => (9Z,12Z,15Z)-Octadecatrienoic acid. Phosphatidylcholine + H2O <=> 1-Acyl-sn-glycero-3-phosphocholine + (9Z,12Z,15Z)-Octadecatrienoic acid (R07859, EC 3.1.1.4). Catalysed by secretory phospholipase A2: 133861939; TAG lipase / steryl ester hydrolase / phospholipase A2 / LPA acyltransferase: 133859158, 133872752.
- Phosphatidylcholine => (9Z,12Z,15Z)-Octadecatrienoic acid. Phosphatidylcholine + H2O <=> 2-Acyl-sn-glycero-3-phosphocholine + (9Z,12Z,15Z)-Octadecatrienoic acid (R07860, EC 3.1.1.32). Catalysed by phospholipase A1: 133879198, 133880595; phospholipase A1: 133852212, 133869360.

Modules complete in this genome:
- Jasmonic acid biosynthesis (M00113)
